MapMan bin: Redox homeostasis > ascorbate-based redox regulation > ascorbate peroxidase (APX)
Species: Pisum sativum
Database: MapMan bin assignment (PLAZA 5.0)
Identifier: 10.5.1
Parent bin: Redox homeostasis > ascorbate-based redox regulation

Genes assigned to this bin (6):
Psat5g028800 Psat7g223000 Psat2g153360 Psat5g086720 Psat0s4922g0040 Psat2g069720
